Pathway: Tyrosine metabolism - Gemmatimonas aurantiaca
KEGG pathway gau00350
Organism: Gemmatimonas aurantiaca (Prokaryotes > Bacteria > Gemmatimonadota > Gemmatimonas)
The steps and any description are KEGG's general ones. This genome's genes are matched to them by orthology.
Class: Metabolism > Amino acid metabolism

## Tyrosine degradation, tyrosine => homogentisate (module M00044, partly present)
1. L-Tyrosine <=> 3-(4-Hydroxyphenyl)pyruvate. L-Tyrosine + 2-Oxoglutarate <=> 3-(4-Hydroxyphenyl)pyruvate + L-Glutamate (R00734, EC 2.6.1.1, 2.6.1.57, 2.6.1.9). Catalysed by aspartate aminotransferase: aspC (GAU_0770); histidinol-phosphate aminotransferase: GAU_3800; aromatic-amino-acid transaminase: GAU_0051.
2. 3-(4-Hydroxyphenyl)pyruvate => Homogentisate. 3-(4-Hydroxyphenyl)pyruvate + Oxygen <=> Homogentisate + CO2 (R02521, EC 1.13.11.27). Catalysed by 4-hydroxyphenylpyruvate dioxygenase: GAU_2123.
3. Homogentisate => 4-Maleylacetoacetate. Homogentisate + Oxygen <=> 4-Maleylacetoacetate (R02519, EC 1.13.11.5). Catalysed by homogentisate 1,2-dioxygenase: hmgA (GAU_2122).
4. 4-Maleylacetoacetate => 4-Fumarylacetoacetate. Reaction R03181. No gene is listed for this step.
5. 4-Fumarylacetoacetate => Acetoacetate + Fumarate. Acetoacetate + Fumarate <=> 4-Fumarylacetoacetate + H2O (R01364, EC 3.7.1.2). Catalysed by fumarylacetoacetase: GAU_0438.

## Further reactions
* 3,4-Dihydroxy-L-phenylalanine => Dopamine. 3,4-Dihydroxy-L-phenylalanine <=> Dopamine + CO2 (R02080, EC 4.1.1.28). Catalysed by aromatic-L-amino-acid/L-tryptophan decarboxylase: GAU_3087, GAU_1957.
* L-Tyrosine => Tyramine. L-Tyrosine <=> Tyramine + CO2 (R00736, EC 4.1.1.28). Catalysed by aromatic-L-amino-acid/L-tryptophan decarboxylase: GAU_3087, GAU_1957.
* Succinate semialdehyde => Succinate. Succinate semialdehyde + NAD+ + H2O <=> Succinate + NADH + H+ (R00713, EC 1.2.1.16). Catalysed by succinate-semialdehyde dehydrogenase / glutarate-semialdehyde dehydrogenase: gabD (GAU_2899).
* Succinate semialdehyde => Succinate. Succinate semialdehyde + NADP+ + H2O <=> Succinate + NADPH + H+ (R00714, EC 1.2.1.16, 1.2.1.79). Catalysed by succinate-semialdehyde dehydrogenase / glutarate-semialdehyde dehydrogenase: gabD.
* 3,4-Dihydroxyphenylethyleneglycol <=> 3,4-Dihydroxymandelaldehyde. 3,4-Dihydroxyphenylethyleneglycol + NAD+ <=> 3,4-Dihydroxymandelaldehyde + NADH + H+ (R04880, EC 1.1.1.1). Catalysed by alcohol dehydrogenase, propanol-preferring: adh (GAU_2688).
